Protein degradation > ER-associated protein degradation (ERAD) machinery > Doa10 ubiquitin ligase component
Cyanidioschyzon merolae, MapMan bin assignment (Mercator4 X4, Ensembl Plants 39)

Identifier: 19.1.2
Parent bin: Protein degradation > ER-associated protein degradation (ERAD) machinery

Genes assigned to this bin (1):
- CYME_CMT548C (hypothetical protein)
